Organism: Phycicoccus endophyticus. Proteins placed by automatic annotation (unreviewed entries).

Sub-pathway: FAD from FMN
Step 1 of 1: FAD synthase (EC 2.7.7.2); riboflavin kinase (EC 2.7.1.26). Genes: H9L10_07755 (A0A7G9R5D0)
  FMN + ATP + H(+) = FAD + diphosphate [RHEA:17237]
  riboflavin + ATP = FMN + ADP + H(+) [RHEA:14357]

Pathway: FAD biosynthesis (cofactor biosynthesis) in Phycicoccus endophyticus.
